Methylamine degradation in Rhodohalobacter barkolensis

Class: One-carbon metabolism. Proteins placed by automatic annotation (unreviewed entries).

Other members. Genes: CWD77_10390 (A0A2N0VFR6)
